Pathway: Lysine biosynthesis - Pontibacillus chungwhensis
KEGG pathway pchu00300
Organism: Pontibacillus chungwhensis (Prokaryotes > Bacteria > Bacilli > Pontibacillus)
Derived from the reference map by orthology, which does not show that the pathway is active here.
Class: Metabolism > Amino acid metabolism

Lysine biosynthesis, acetyl-DAP pathway, aspartate => lysine (module M00525, complete in this genome)
(1) L-Aspartate => 4-Phospho-L-aspartate. ATP + L-Aspartate <=> ADP + 4-Phospho-L-aspartate (R00480, EC 2.7.2.4). Catalysed by aspartate kinase: dapG (QNI29_10245), QNI29_14100.
(2) 4-Phospho-L-aspartate => L-Aspartate 4-semialdehyde. L-Aspartate 4-semialdehyde + Orthophosphate + NADP+ <=> 4-Phospho-L-aspartate + NADPH + H+ (R02291, EC 1.2.1.11). Catalysed by aspartate-semialdehyde dehydrogenase: asd (QNI29_10240).
(3) L-Aspartate 4-semialdehyde => (2S,4S)-4-Hydroxy-2,3,4,5-tetrahydrodipicolinate. L-Aspartate 4-semialdehyde + Pyruvate <=> (2S,4S)-4-Hydroxy-2,3,4,5-tetrahydrodipicolinate + H2O (R10147, EC 4.3.3.7). Catalysed by 4-hydroxy-tetrahydrodipicolinate synthase: hpaI (QNI29_07230), dapA (QNI29_10250).
(4) (2S,4S)-4-Hydroxy-2,3,4,5-tetrahydrodipicolinate => 2,3,4,5-Tetrahydrodipicolinate. 2,3,4,5-Tetrahydrodipicolinate + NAD+ + H2O <=> (2S,4S)-4-Hydroxy-2,3,4,5-tetrahydrodipicolinate + NADH + H+ (R04198, EC 1.17.1.8). Catalysed by 4-hydroxy-tetrahydrodipicolinate reductase: dapB (QNI29_11440). Alternatively: 2,3,4,5-Tetrahydrodipicolinate + NADP+ + H2O <=> (2S,4S)-4-Hydroxy-2,3,4,5-tetrahydrodipicolinate + NADPH + H+ (R04199, EC 1.17.1.8). Catalysed by 4-hydroxy-tetrahydrodipicolinate reductase: dapB.
(5) 2,3,4,5-Tetrahydrodipicolinate => N-Acetyl-L-2-amino-6-oxopimelate. 2,3,4,5-Tetrahydrodipicolinate + Acetyl-CoA + H2O <=> N-Acetyl-L-2-amino-6-oxopimelate + CoA (R04364, EC 2.3.1.89). Catalysed by tetrahydrodipicolinate N-acetyltransferase: dapD (QNI29_09055).
(6) N-Acetyl-L-2-amino-6-oxopimelate => N6-Acetyl-LL-2,6-diaminoheptanedioate. N6-Acetyl-LL-2,6-diaminoheptanedioate + 2-Oxoglutarate <=> N-Acetyl-L-2-amino-6-oxopimelate + L-Glutamate (R04467, EC 2.6.1.-). Catalysed by aminotransferase: QNI29_08970.
(7) N6-Acetyl-LL-2,6-diaminoheptanedioate <=> LL-2,6-Diaminoheptanedioate. N6-Acetyl-LL-2,6-diaminoheptanedioate + H2O <=> Acetate + LL-2,6-Diaminoheptanedioate (R02733, EC 3.5.1.47). Catalysed by N-acetyldiaminopimelate deacetylase: QNI29_09060.
(8) LL-2,6-Diaminoheptanedioate <=> meso-2,6-Diaminoheptanedioate (R02735, EC 5.1.1.7). Catalysed by diaminopimelate epimerase: dapF (QNI29_08185).
(9) meso-2,6-Diaminoheptanedioate => L-Lysine. meso-2,6-Diaminoheptanedioate <=> L-Lysine + CO2 (R00451, EC 4.1.1.20). Catalysed by diaminopimelate decarboxylase: lysA (QNI29_05690), lysA (QNI29_11860).

Further reactions
  N-Succinyl-LL-2,6-diaminoheptanedioate => LL-2,6-Diaminoheptanedioate. N-Succinyl-LL-2,6-diaminoheptanedioate + H2O <=> Succinate + LL-2,6-Diaminoheptanedioate (R02734, EC 3.5.1.18). Catalysed by succinyl-diaminopimelate desuccinylase: pepV (QNI29_16245).
  2,3,4,5-Tetrahydrodipicolinate <=> LL-2,6-Diaminoheptanedioate. LL-2,6-Diaminoheptanedioate + 2-Oxoglutarate <=> 2,3,4,5-Tetrahydrodipicolinate + L-Glutamate + H2O (R07613, EC 2.6.1.83). Catalysed by LL-diaminopimelate aminotransferase: QNI29_10850.
  meso-2,6-Diaminoheptanedioate => UDP-N-acetylmuramoyl-L-alanyl-gamma-D-glutamyl-meso-2,6-diaminopimelate. ATP + UDP-N-acetylmuramoyl-L-alanyl-D-glutamate + meso-2,6-Diaminoheptanedioate <=> ADP + Orthophosphate + UDP-N-acetylmuramoyl-L-alanyl-gamma-D-glutamyl-meso-2,6-diaminopimelate (R02788, EC 6.3.2.13). Catalysed by UDP-N-acetylmuramoyl-L-alanyl-D-glutamate--2,6-diaminopimelate ligase: QNI29_07650, QNI29_09490, QNI29_10690.
  UDP-N-acetylmuramoyl-L-alanyl-gamma-D-glutamyl-meso-2,6-diaminopimelate => UDP-N-acetylmuramoyl-L-alanyl-D-glutamyl-6-carboxy-L-lysyl-D-alanyl-D-alanine. ATP + UDP-N-acetylmuramoyl-L-alanyl-gamma-D-glutamyl-meso-2,6-diaminopimelate + D-Alanyl-D-alanine <=> ADP + Orthophosphate + UDP-N-acetylmuramoyl-L-alanyl-D-glutamyl-6-carboxy-L-lysyl-D-alanyl-D-alanine (R04617, EC 6.3.2.10). Catalysed by UDP-N-acetylmuramoyl-tripeptide--D-alanyl-D-alanine ligase: murF (QNI29_09495).
  L-Homoserine <=> L-Aspartate 4-semialdehyde. L-Homoserine + NAD+ <=> L-Aspartate 4-semialdehyde + NADH + H+ (R01773, EC 1.1.1.3). Catalysed by homoserine dehydrogenase: QNI29_05130, QNI29_12340.
  L-Homoserine <=> L-Aspartate 4-semialdehyde. L-Homoserine + NADP+ <=> L-Aspartate 4-semialdehyde + NADPH + H+ (R01775, EC 1.1.1.3). Catalysed by homoserine dehydrogenase: QNI29_05130, QNI29_12340.

Modules complete in this genome
  Lysine biosynthesis, DAP aminotransferase pathway, aspartate => lysine (M00527)
  Lysine biosynthesis, acetyl-DAP pathway, aspartate => lysine (M00525)
